Lysine metabolism in Bradyrhizobium neotropicale BR 10247
Subsystem of EMBL GEMs Bradyrhizobium neotropicale BR 10247, a genome-scale metabolic model of Bradyrhizobium neotropicale BR 10247. It holds 16 reactions and 8 genes.
The model file names no subsystems; reactions are grouped by the subsystem or pathway that their identifiers have in BiGG, VMH, KEGG or MetaCyc, so a group may be only a fragment of its pathway.

1. Lysine oxygenase (LYSMO), EC 1.13.12.2
   L-Lysine + O2 => CO2 + H+ + H2O + 5-Aminopentanamide  (cytosol)

2. APENTAMAH, EC 3.5.1.30
   H2O + 5-Aminopentanamide => 5-Aminopentanoate + Ammonia  (cytosol)

3. 5-aminopentanoate:2-oxoglutarate aminotransferase (APTNAT), EC 2.6.1.48
   2-Oxoglutarate + 5-Aminopentanoate <=> L-Glutamate + 5-Oxopentanoate  (cytosol)

4. 2 aminoadipate transaminase (AATA), EC 2.6.1.39
   L-Glutamate + 2 Oxoadipate <=> 2-Oxoglutarate + L 2 Aminoadipate  (cytosol)

5. D Lysine2 oxoglutarate aminotransferase (DLYSOXGAT)
   2-Oxoglutarate + D-Lysine <=> D-Glutamate + 6-Amino-2-oxohexanoate  (cytosol)

6. PPD2CSPp spontaneous cyclization reaction (AOXHEXCYCL)
   6-Amino-2-oxohexanoate <=> H2O + Delta1-Piperideine-2-carboxylate  (cytosol)

7. L PipecolateNADP 2 oxidoreductase (1PPDCRc), EC 1.5.1.21
   H+ + Nicotinamide adenine dinucleotide phosphate - reduced + Delta1-Piperideine-2-carboxylate => Nicotinamide adenine dinucleotide phosphate + L-Pipecolate  (cytosol)
   Genes: WP_063680278.1

8. L Pipecolateoxygen 1 6 oxidoreductase (LPCOXc), EC 1.5.3.7
   O2 + L-Pipecolate => H+ + Hydrogen peroxide + 2,3,4,5-Tetrahydropyridine-2-carboxylate  (cytosol)
   Genes: WP_063682244.1

9. AAPSAS (AADSACYCL), EC 1.2.1.31, 1.4.1.18
   H+ + H2O + 2,3,4,5-Tetrahydropyridine-2-carboxylate <=> L 2 Aminoadipate 6 semialdehyde  (cytosol)

10. L-aminoadipate-semialdehyde dehydrogenase (NADH) (AASAD3), EC 1.2.1.31
   H2O + Nicotinamide adenine dinucleotide + L 2 Aminoadipate 6 semialdehyde => 2 H+ + Nicotinamide adenine dinucleotide - reduced + L 2 Aminoadipate  (cytosol)

11. Glutarate-semialdehyde:NAD+ oxidoreductase (OXPTNDH), EC 1.2.1.20
   H2O + Nicotinamide adenine dinucleotide + 5-Oxopentanoate => 2 H+ + Nicotinamide adenine dinucleotide - reduced + Glutarate  (cytosol)
   Genes: WP_008544396.1 or WP_027550009.1

12. Glutaryl-CoA synthetase (GLCOAS), EC 6.2.1.6
   ATP + Coenzyme A + Glutarate => ADP + Phosphate + Glutaryl-CoA  (cytosol)
   Genes: WP_027554491.1

13. Glutaryl-CoA dehydrogenase (citosol) (GLUTCOADHc), EC 1.3.99.7
   Flavin adenine dinucleotide oxidized + H+ + Glutaryl-CoA => Crotonoyl-CoA + CO2 + Flavin adenine dinucleotide reduced  (cytosol)
   Genes: WP_027554278.1

14. Lysine racemase (LYSRC), EC 5.1.1.9
   L-Lysine <=> D-Lysine  (cytosol)

15. 2 Oxoadipatelipoamde 2 oxidoreductase decarboxylating and acceptor succinylating (OXOADLR), EC 1.2.4.2
   H+ + 2 Oxoadipate + Lipoamide => CO2 + S-Glutaryldihydrolipoamide  (cytosol)
   Genes: WP_063678437.1

16. Glutaryl CoAdihydrolipoamide S succinyltransferase (GLCOASYNT), EC 2.3.1.61
   Coenzyme A + S-Glutaryldihydrolipoamide => Dihydrolipoamide + Glutaryl-CoA  (cytosol)
   Genes: WP_063678436.1